EMBL GEMs Leptospira biflexa serovar Patoc strain Patoc 1 Paris: Phosphate and sulfur
Organism: Leptospira biflexa serovar Patoc strain Patoc 1 Paris
3 reactions and 2 genes.
The model file names no subsystems; reactions are grouped by the subsystem or pathway that their identifiers have in BiGG, VMH, KEGG or MetaCyc, so a group may be only a fragment of its pathway.

1. FMN dependent monooxygenase  hexanesulfonate
   O2 + Flavin mononucleotide reduced + Hexanesulfonate -> FMN + H+ + H2O + Sulfite + Hexanal  (cytosol)

2. Sulfite reductase  NADPH2, EC 1.8.1.2
   4 H+ + 3 Nicotinamide adenine dinucleotide phosphate - reduced + Sulfite -> 3 H2O + Hydrogen sulfide + 3 Nicotinamide adenine dinucleotide phosphate  (cytosol)
   Genes: WP_012388177.1 or WP_012388178.1

3. FMN dependent monooxygenase  taurine
   O2 + Taurine + Flavin mononucleotide reduced -> FMN + H+ + H2O + Sulfite + Aminoacetaldehyde  (cytosol)

Genes: WP_012388177.1, WP_012388178.1